One subsystem of EMBL GEMs Clostridium fallax DSM 2631, a genome-scale metabolic model of Clostridium fallax DSM 2631: 86 reactions and 28 genes.
The model file names no subsystems; reactions are grouped by the subsystem or pathway that their identifiers have in BiGG, VMH, KEGG or MetaCyc, so a group may be only a fragment of its pathway.

1. 1,2 diacylglycerol transport via flipping (periplasm to cytoplasm, n-C12:0)
   1,2-Diacyl-sn-glycerol (didodecanoyl, n-C12:0) [periplasm] -> 1,2-Diacyl-sn-glycerol (didodecanoyl, n-C12:0) [cytosol]

2. 1,2 diacylglycerol transport via flipping (periplasm to cytoplasm, n-C14:0)
   1,2-Diacyl-sn-glycerol (ditetradecanoyl, n-C14:0) [periplasm] -> 1,2-Diacyl-sn-glycerol (ditetradecanoyl, n-C14:0) [cytosol]

3. 1,2 diacylglycerol transport via flipping (periplasm to cytoplasm, n-C16:0)
   1,2-Diacyl-sn-glycerol (dihexadecanoyl, n-C16:0) [periplasm] -> 1,2-Diacyl-sn-glycerol (dihexadecanoyl, n-C16:0) [cytosol]

4. 1,2 diacylglycerol transport via flipping (periplasm to cytoplasm, n-C16:1)
   1,2-Diacyl-sn-glycerol (dihexadec-9-enoyl, n-C16:1) [periplasm] -> 1,2-Diacyl-sn-glycerol (dihexadec-9-enoyl, n-C16:1) [cytosol]

5. 1,2 diacylglycerol transport via flipping (periplasm to cytoplasm, n-C18:0)
   1,2-Diacyl-sn-glycerol (dioctadecanoyl, n-C18:0) [periplasm] -> 1,2-Diacyl-sn-glycerol (dioctadecanoyl, n-C18:0) [cytosol]

6. 1,2 diacylglycerol transport via flipping (periplasm to cytoplasm, n-C18:1)
   1,2-Diacyl-sn-glycerol (dioctadec-11-enoyl, n-C18:1) [periplasm] -> 1,2-Diacyl-sn-glycerol (dioctadec-11-enoyl, n-C18:1) [cytosol]

7. 1,3-propanediol transporter (facilitated diffusion, periplasm)
   1,3-Propanediol [periplasm] <-> 1,3-Propanediol [cytosol]

8. 2-Acyl-sn-glycero-3-phosphoethanolamine (n-C12:0) transporter via facilitated diffusion (periplasm)
   2-Acyl-sn-glycero-3-phosphoethanolamine (n-C12:0) [periplasm] -> 2-Acyl-sn-glycero-3-phosphoethanolamine (n-C12:0) [cytosol]

9. 2-Acyl-sn-glycero-3-phosphoethanolamine (n-C14:0) transporter via facilitated diffusion (periplasm)
   2-Acyl-sn-glycero-3-phosphoethanolamine (n-C14:0) [periplasm] -> 2-Acyl-sn-glycero-3-phosphoethanolamine (n-C14:0) [cytosol]

10. 2-Acyl-sn-glycero-3-phosphoethanolamine (n-C14:1) transporter via facilitated diffusion (periplasm)
   2-Acyl-sn-glycero-3-phosphoethanolamine (n-C14:1) [periplasm] -> 2-Acyl-sn-glycero-3-phosphoethanolamine (n-C14:1) [cytosol]

11. 2-Acyl-sn-glycero-3-phosphoethanolamine (n-C16:0) transporter via facilitated diffusion (periplasm)
   2-Acyl-sn-glycero-3-phosphoethanolamine (n-C16:0) [periplasm] -> 2-Acyl-sn-glycero-3-phosphoethanolamine (n-C16:0) [cytosol]

12. 2-Acyl-sn-glycero-3-phosphoethanolamine (n-C16:1) transporter via facilitated diffusion (periplasm)
   2-Acyl-sn-glycero-3-phosphoethanolamine (n-C16:1) [periplasm] -> 2-Acyl-sn-glycero-3-phosphoethanolamine (n-C16:1) [cytosol]

13. 2-Acyl-sn-glycero-3-phosphoethanolamine (n-C18:0) transporter via facilitated diffusion (periplasm)
   2-Acyl-sn-glycero-3-phosphoethanolamine (n-C18:0) [periplasm] -> 2-Acyl-sn-glycero-3-phosphoethanolamine (n-C18:0) [cytosol]

14. 2-Acyl-sn-glycero-3-phosphoglycerol (n-C16:0) transporter via facilitated diffusion (periplasm)
   2-Acyl-sn-glycero-3-phosphoglycerol (n-C16:0) [periplasm] -> 2-Acyl-sn-glycero-3-phosphoglycerol (n-C16:0) [cytosol]

15. 2-Acyl-sn-glycero-3-phosphoglycerol (n-C18:0) transporter via facilitated diffusion (periplasm)
   2-Acyl-sn-glycero-3-phosphoglycerol (n-C18:0) [periplasm] -> 2-Acyl-sn-glycero-3-phosphoglycerol (n-C18:0) [cytosol]

16. 2-oxobutanoate transport out via proton symport (periplasm)
   2-Oxobutanoate [cytosol] + H+ [cytosol] -> H+ [periplasm] + 2-Oxobutanoate [periplasm]

17. 4-hydroxybenzoaldehyde transport in via proton symport  (periplasm)
   H+ [periplasm] + 4-Hydroxybenzaldehyde [periplasm] -> H+ [cytosol] + 4-Hydroxybenzaldehyde [cytosol]

18. N-Acetyl-D-glucosamine transport via PEP:Pyr PTS  (periplasm)
   Phosphoenolpyruvate [cytosol] + N-Acetyl-D-glucosamine [periplasm] -> N-Acetyl-D-glucosamine 6-phosphate [cytosol] + Pyruvate [cytosol]
   Genes: WP_072894179.1 and WP_072897866.1

19. Adenine transport via proton symport (reversible) (periplasm)
   Adenine [periplasm] + H+ [periplasm] <-> Adenine [cytosol] + H+ [cytosol]
   Genes: WP_072897078.1

20. D-alanyl-D-alanine (DalaDala) transport via ABC system (periplasm)
   ATP [cytosol] + H2O [cytosol] + D-Alanyl-D-alanine [periplasm] -> ADP [cytosol] + D-Alanyl-D-alanine [cytosol] + H+ [cytosol] + Phosphate [cytosol]

21. Arginine/agmatine antiport (periplasm)
   Agmatine [cytosol] + L-Arginine [periplasm] <-> L-Arginine [cytosol] + Agmatine [periplasm]
   Genes: WP_072897584.1

22. Arginine/ornithine antiporter (periplasm)
   Ornithine [cytosol] + L-Arginine [periplasm] <-> L-Arginine [cytosol] + Ornithine [periplasm]
   Genes: WP_072892556.1

23. Aspartate transport via proton symport (2 H) (periplasm)
   L-Aspartate [periplasm] + 2 H+ [periplasm] -> L-Aspartate [cytosol] + 2 H+ [cytosol]
   Genes: WP_072893184.1

24. L-aspartate transport in via proton symport (periplasm)
   L-Aspartate [periplasm] + H+ [periplasm] -> L-Aspartate [cytosol] + H+ [cytosol]
   Genes: WP_072894604.1

25. Butyrate transport via proton symport, reversible (periplasm)
   Butyrate (n-C4:0) [periplasm] + H+ [periplasm] <-> Butyrate (n-C4:0) [cytosol] + H+ [cytosol]

26. Benzaldehyde transport in via proton symport (periplasm)
   H+ [periplasm] + Benzaldehyde [periplasm] -> H+ [cytosol] + Benzaldehyde [cytosol]

27. Cellobiose transport via PEPPyr PTS
   Phosphoenolpyruvate [cytosol] + Cellobiose [extracellular space] -> Pyruvate [cytosol] + 6pgg c [cytosol]

28. CO2 transporter via diffusion (periplasm)
   CO2 [periplasm] <-> CO2 [cytosol]
   Genes: none (spontaneous)

29. D-alanine transport in via proton symport (periplasm)
   D-Alanine [periplasm] + H+ [periplasm] -> D-Alanine [cytosol] + H+ [cytosol]

30. Ethanol reversible transport via diffusion (periplasm)
   Ethanol [periplasm] <-> Ethanol [cytosol]
   Genes: none (spontaneous)

31. Iron (II) transport via ABC system (GTP) (periplasm)
   GTP [cytosol] + H2O [cytosol] + Fe2+ [periplasm] -> Fe2+ [cytosol] + GDP [cytosol] + H+ [cytosol] + Phosphate [cytosol]
   Genes: WP_072894296.1

32. Iron (III) transport via ABC system (GTP) (periplasm)
   GTP [cytosol] + H2O [cytosol] + Fe3+ [periplasm] -> Fe3+ [cytosol] + GDP [cytosol] + H+ [cytosol] + Phosphate [cytosol]
   Genes: WP_072894296.1

33. Fumarate transport via proton symport (2 H) (periplasm)
   Fumarate [periplasm] + 2 H+ [periplasm] -> Fumarate [cytosol] + 2 H+ [cytosol]
   Genes: WP_072893184.1

34. D-galactose transport via ABC system (periplasm), EC 3.6.3.17
   ATP [cytosol] + H2O [cytosol] + D-Galactose [periplasm] -> ADP [cytosol] + D-Galactose [cytosol] + H+ [cytosol] + Phosphate [cytosol]
   Genes: WP_072895532.1 and WP_072895536.1 and WP_083573482.1

35. D-glucose transport via ABC system (periplasm), EC 3.6.3.17
   ATP [cytosol] + H2O [cytosol] + D-Glucose [periplasm] -> ADP [cytosol] + D-Glucose [cytosol] + H+ [cytosol] + Phosphate [cytosol]
   Genes: WP_072895532.1 and WP_072895536.1 and WP_083573482.1

36. D-glucose transport via PEP:Pyr PTS (periplasm)
   Phosphoenolpyruvate [cytosol] + D-Glucose [periplasm] -> D-Glucose 6-phosphate [cytosol] + Pyruvate [cytosol]
   Genes: WP_072894179.1 and WP_072897866.1

37. D-glucuronate transport via proton symport, reversible (periplasm)
   D-Glucuronate [periplasm] + H+ [periplasm] <-> D-Glucuronate [cytosol] + H+ [cytosol]

38. L-glutamate transport via proton symport, reversible (periplasm)
   L-Glutamate [periplasm] + H+ [periplasm] <-> L-Glutamate [cytosol] + H+ [cytosol]
   Genes: WP_072894604.1

39. Glycerol transport via channel (periplasm)
   Glycerol [cytosol] <-> Glycerol [periplasm]
   Genes: none (spontaneous)

40. Guanine transport in via proton symport (periplasm)
   Guanine [periplasm] + H+ [periplasm] -> Guanine [cytosol] + H+ [cytosol]
   Genes: WP_072897078.1

41. H2O transport via diffusion (periplasm)
   H2O [periplasm] <-> H2O [cytosol]
   Genes: none (spontaneous)

42. Hypoxanthine transport in via proton symport (periplasm)
   H+ [periplasm] + Hypoxanthine [periplasm] -> H+ [cytosol] + Hypoxanthine [cytosol]
   Genes: WP_072897078.1

43. Na+/myo-inositol symporter (periplasm)
   Myo-Inositol [periplasm] + Sodium [periplasm] -> Myo-Inositol [cytosol] + Sodium [cytosol]
   Genes: WP_072892342.1

44. L-alanyl-L-glutamate transport in via proton symport (periplasm)
   L-alanine-L-glutamate [periplasm] + H+ [periplasm] -> L-alanine-L-glutamate [cytosol] + H+ [cytosol]
   Genes: WP_072894898.1

45. Malate transport via proton symport (2 H) (periplasm)
   2 H+ [periplasm] + L-Malate [periplasm] -> 2 H+ [cytosol] + L-Malate [cytosol]
   Genes: WP_072893184.1

46. Methanol reversible transport via diffusion (periplasm)
   Methanol [periplasm] <-> Methanol [cytosol]
   Genes: none (spontaneous)

47. Oxalate:Formate antiporter (periplasm)
   Formate [cytosol] + Oxalate [periplasm] <-> Oxalate [cytosol] + Formate [periplasm]

48. Phosphatidate transport via ABC system (n-C12:0, periplasm)
   ATP [cytosol] + H2O [cytosol] + 1,2-didodecanoyl-sn-glycerol 3-phosphate [cytosol] -> ADP [cytosol] + H+ [cytosol] + Phosphate [cytosol] + 1,2-didodecanoyl-sn-glycerol 3-phosphate [periplasm]
   Genes: WP_072893193.1

49. Phosphatidate transport via ABC system (n-C14:0, periplasm)
   ATP [cytosol] + H2O [cytosol] + 1,2-ditetradecanoyl-sn-glycerol 3-phosphate [cytosol] -> ADP [cytosol] + H+ [cytosol] + Phosphate [cytosol] + 1,2-ditetradecanoyl-sn-glycerol 3-phosphate [periplasm]
   Genes: WP_072893193.1

50. Phosphatidate transport via ABC system (n-C16:0, periplasm)
   ATP [cytosol] + H2O [cytosol] + 1,2-dihexadecanoyl-sn-glycerol 3-phosphate [cytosol] -> ADP [cytosol] + H+ [cytosol] + Phosphate [cytosol] + 1,2-dihexadecanoyl-sn-glycerol 3-phosphate [periplasm]
   Genes: WP_072893193.1

51. Phosphatidate transport via ABC system (n-C16:1, periplasm)
   ATP [cytosol] + H2O [cytosol] + 1,2-dihexadec-9-enoyl-sn-glycerol 3-phosphate [cytosol] -> ADP [cytosol] + H+ [cytosol] + Phosphate [cytosol] + 1,2-dihexadec-9-enoyl-sn-glycerol 3-phosphate [periplasm]
   Genes: WP_072893193.1

52. Phosphatidate transport via ABC system (n-C18:0, periplasm)
   ATP [cytosol] + H2O [cytosol] + 1,2-dioctadecanoyl-sn-glycerol 3-phosphate [cytosol] -> ADP [cytosol] + H+ [cytosol] + Phosphate [cytosol] + 1,2-dioctadecanoyl-sn-glycerol 3-phosphate [periplasm]
   Genes: WP_072893193.1

53. Phosphatidate transport via ABC system (n-C18:1, periplasm)
   ATP [cytosol] + H2O [cytosol] + 1,2-dioctadec-11-enoyl-sn-glycerol 3-phosphate [cytosol] -> ADP [cytosol] + H+ [cytosol] + Phosphate [cytosol] + 1,2-dioctadec-11-enoyl-sn-glycerol 3-phosphate [periplasm]
   Genes: WP_072893193.1

54. Phosphatidylethanolamine transport via ABC system (n-C12:0, periplasm)
   ATP [cytosol] + H2O [cytosol] + Phosphatidylethanolamine (didodecanoyl, n-C12:0) [cytosol] -> ADP [cytosol] + H+ [cytosol] + Phosphate [cytosol] + Phosphatidylethanolamine (didodecanoyl, n-C12:0) [periplasm]
   Genes: WP_072893193.1

55. Phosphatidylethanolamine transport via ABC system (n-C14:0, periplasm)
   ATP [cytosol] + H2O [cytosol] + Phosphatidylethanolamine (ditetradecanoyl, n-C14:0) [cytosol] -> ADP [cytosol] + H+ [cytosol] + Phosphate [cytosol] + Phosphatidylethanolamine (ditetradecanoyl, n-C14:0) [periplasm]
   Genes: WP_072893193.1

56. Phosphatidylethanolamine transport via ABC system (n-C14:1, periplasm)
   ATP [cytosol] + H2O [cytosol] + Phosphatidylethanolamine (ditetradec-7-enoyl, n-C14:1) [cytosol] -> ADP [cytosol] + H+ [cytosol] + Phosphate [cytosol] + Phosphatidylethanolamine (ditetradec-7-enoyl, n-C14:1) [periplasm]
   Genes: WP_072893193.1

57. Phosphatidylethanolamine transport via ABC system (n-C16:0, periplasm)
   ATP [cytosol] + H2O [cytosol] + Phosphatidylethanolamine (dihexadecanoyl, n-C16:0) [cytosol] -> ADP [cytosol] + H+ [cytosol] + Phosphate [cytosol] + Phosphatidylethanolamine (dihexadecanoyl, n-C16:0) [periplasm]
   Genes: WP_072893193.1

58. Phosphatidylethanolamine transport via ABC system (n-C16:1, periplasm)
   ATP [cytosol] + H2O [cytosol] + Phosphatidylethanolamine (dihexadec-9enoyl, n-C16:1) [cytosol] -> ADP [cytosol] + H+ [cytosol] + Phosphate [cytosol] + Phosphatidylethanolamine (dihexadec-9enoyl, n-C16:1) [periplasm]
   Genes: WP_072893193.1

59. Phosphatidylethanolamine transport via ABC system (n-C18:0, periplasm)
   ATP [cytosol] + H2O [cytosol] + Phosphatidylethanolamine (dioctadecanoyl, n-C18:0) [cytosol] -> ADP [cytosol] + H+ [cytosol] + Phosphate [cytosol] + Phosphatidylethanolamine (dioctadecanoyl, n-C18:0) [periplasm]
   Genes: WP_072893193.1

60. Phosphatidylethanolamine transport via ABC system (n-C18:1, periplasm)
   ATP [cytosol] + H2O [cytosol] + Phosphatidylethanolamine (dioctadec-11-enoyl, n-C18:1) [cytosol] -> ADP [cytosol] + H+ [cytosol] + Phosphate [cytosol] + Phosphatidylethanolamine (dioctadec-11-enoyl, n-C18:1) [periplasm]
   Genes: WP_072893193.1

61. Phosphatidylglycerol transport via ABC system (n-C12:0, periplasm)
   ATP [cytosol] + H2O [cytosol] + Phosphatidylglycerol (didodecanoyl, n-C12:0) [cytosol] -> ADP [cytosol] + H+ [cytosol] + Phosphate [cytosol] + Phosphatidylglycerol (didodecanoyl, n-C12:0) [periplasm]
   Genes: WP_072893193.1

62. Phosphatidylglycerol transport via ABC system (n-C14:0, periplasm)
   ATP [cytosol] + H2O [cytosol] + Phosphatidylglycerol (ditetradecanoyl, n-C14:0) [cytosol] -> ADP [cytosol] + H+ [cytosol] + Phosphate [cytosol] + Phosphatidylglycerol (ditetradecanoyl, n-C14:0) [periplasm]
   Genes: WP_072893193.1

63. Phosphatidylglycerol transport via ABC system (n-C16:0, periplasm)
   ATP [cytosol] + H2O [cytosol] + Phosphatidylglycerol (dihexadecanoyl, n-C16:0) [cytosol] -> ADP [cytosol] + H+ [cytosol] + Phosphate [cytosol] + Phosphatidylglycerol (dihexadecanoyl, n-C16:0) [periplasm]
   Genes: WP_072893193.1

64. Phosphatidylglycerol transport via ABC system (n-C16:1, periplasm)
   ATP [cytosol] + H2O [cytosol] + Phosphatidylglycerol (dihexadec-9-enoyl, n-C16:1) [cytosol] -> ADP [cytosol] + H+ [cytosol] + Phosphate [cytosol] + Phosphatidylglycerol (dihexadec-9-enoyl, n-C16:1) [periplasm]
   Genes: WP_072893193.1

65. Phosphatidylglycerol transport via ABC system (n-C18:0, periplasm)
   ATP [cytosol] + H2O [cytosol] + Phosphatidylglycerol (dioctadecanoyl, n-C18:0) [cytosol] -> ADP [cytosol] + H+ [cytosol] + Phosphate [cytosol] + Phosphatidylglycerol (dioctadecanoyl, n-C18:0) [periplasm]
   Genes: WP_072893193.1

66. Phosphatidylglycerol transport via ABC system (n-C18:1, periplasm)
   ATP [cytosol] + H2O [cytosol] + Phosphatidylglycerol (dioctadec-11-enoyl, n-C18:1) [cytosol] -> ADP [cytosol] + H+ [cytosol] + Phosphate [cytosol] + Phosphatidylglycerol (dioctadec-11-enoyl, n-C18:1) [periplasm]
   Genes: WP_072893193.1

67. Phosphatidylglycerophosphate transport via ABC system (n-C12:0, periplasm)
   ATP [cytosol] + H2O [cytosol] + Phosphatidylglycerophosphate (didodecanoyl, n-C12:0) [cytosol] -> ADP [cytosol] + H+ [cytosol] + Phosphate [cytosol] + Phosphatidylglycerophosphate (didodecanoyl, n-C12:0) [periplasm]
   Genes: WP_072893193.1

68. Phosphatidylglycerophosphate transport via ABC system (n-C14:0, periplasm)
   ATP [cytosol] + H2O [cytosol] + Phosphatidylglycerophosphate (ditetradecanoyl, n-C14:0) [cytosol] -> ADP [cytosol] + H+ [cytosol] + Phosphate [cytosol] + Phosphatidylglycerophosphate (ditetradecanoyl, n-C14:0) [periplasm]
   Genes: WP_072893193.1

69. Phosphatidylglycerophosphate transport via ABC system (n-C16:0, periplasm)
   ATP [cytosol] + H2O [cytosol] + Phosphatidylglycerophosphate (dihexadecanoyl, n-C16:0) [cytosol] -> ADP [cytosol] + H+ [cytosol] + Phosphate [cytosol] + Phosphatidylglycerophosphate (dihexadecanoyl, n-C16:0) [periplasm]
   Genes: WP_072893193.1

70. Phosphatidylglycerophosphate transport via ABC system (n-C16:1, periplasm)
   ATP [cytosol] + H2O [cytosol] + Phosphatidylglycerophosphate (dihexadec-9-enoyl, n-C16:1) [cytosol] -> ADP [cytosol] + H+ [cytosol] + Phosphate [cytosol] + Phosphatidylglycerophosphate (dihexadec-9-enoyl, n-C16:1) [periplasm]
   Genes: WP_072893193.1

71. Phosphatidylglycerophosphate transport via ABC system (n-C18:0, periplasm)
   ATP [cytosol] + H2O [cytosol] + Phosphatidylglycerophosphate (dioctadecanoyl, n-C18:0) [cytosol] -> ADP [cytosol] + H+ [cytosol] + Phosphate [cytosol] + Phosphatidylglycerophosphate (dioctadecanoyl, n-C18:0) [periplasm]
   Genes: WP_072893193.1

72. Phosphatidylglycerophosphate transport via ABC system (n-C18:1, periplasm)
   ATP [cytosol] + H2O [cytosol] + Phosphatidylglycerophosphate (dioctadec-11-enoyl, n-C18:1) [cytosol] -> ADP [cytosol] + H+ [cytosol] + Phosphate [cytosol] + Phosphatidylglycerophosphate (dioctadec-11-enoyl, n-C18:1) [periplasm]
   Genes: WP_072893193.1

73. Protoheme transport via ABC system (periplasm), EC 3.6.3.41
   ATP [cytosol] + H2O [cytosol] + Protoheme [cytosol] -> ADP [cytosol] + H+ [cytosol] + Phosphate [cytosol] + Protoheme [periplasm]
   Genes: WP_072893306.1 and WP_072893338.1 and WP_083573446.1

74. H+/Propionate symporter (periplasm)
   H+ [periplasm] + Propionate (n-C3:0) [periplasm] -> H+ [cytosol] + Propionate (n-C3:0) [cytosol]

75. Putrescine transport via ABC system (periplasm), EC 3.6.3.31
   ATP [cytosol] + H2O [cytosol] + Putrescine [periplasm] -> ADP [cytosol] + H+ [cytosol] + Phosphate [cytosol] + Putrescine [cytosol]
   Genes: WP_072893228.1 and WP_072893231.1 and WP_072893409.1 and WP_072895135.1

76. D-ribose transport via ABC system (periplasm), EC 3.6.3.17
   ATP [cytosol] + H2O [cytosol] + D-Ribose [periplasm] -> ADP [cytosol] + H+ [cytosol] + Phosphate [cytosol] + D-Ribose [cytosol]
   Genes: WP_072894220.1 or (WP_072893423.1 and WP_072893426.1 and WP_072893429.1 and WP_072893431.1)

77. L-serine reversible transport via proton symport (periplasm)
   H+ [periplasm] + L-Serine [periplasm] <-> H+ [cytosol] + L-Serine [cytosol]

78. L-serine via sodium symport (periplasm)
   Sodium [periplasm] + L-Serine [periplasm] -> Sodium [cytosol] + L-Serine [cytosol]
   Genes: WP_072893184.1

79. Succinate transport via proton symport (2 H) (periplasm)
   2 H+ [periplasm] + Succinate [periplasm] -> 2 H+ [cytosol] + Succinate [cytosol]
   Genes: WP_072893184.1

80. L-threonine  via sodium symport (periplasm)
   Sodium [periplasm] + L-Threonine [periplasm] -> Sodium [cytosol] + L-Threonine [cytosol]
   Genes: WP_072893184.1

81. UHBZ1t LPAREN pp RPAREN
   H+ [periplasm] + 4-Hydroxybenzoate [periplasm] <-> 4-Hydroxybenzoate [cytosol] + H+ [cytosol]

82. Uracil transport in via proton symport (periplasm)
   H+ [periplasm] + Uracil [periplasm] -> H+ [cytosol] + Uracil [cytosol]
   Genes: WP_072892446.1

83. D-arabinose transport via ABC system (periplasm)
   ATP [cytosol] + H2O [cytosol] + D Arabinose [periplasm] -> ADP [cytosol] + H+ [cytosol] + Phosphate [cytosol] + D Arabinose [cytosol]

84. D-arabinose transport via proton antiport (periplasm)
   H+ [periplasm] + D Arabinose [cytosol] -> H+ [cytosol] + D Arabinose [periplasm]
   Genes: WP_072892541.1

85. Spermidine transport via ABC system (periplasm), EC 3.6.3.31
   ATP [cytosol] + H2O [cytosol] + Spermidine [periplasm] -> ADP [cytosol] + H+ [cytosol] + Phosphate [cytosol] + Spermidine [cytosol]
   Genes: WP_072893228.1 and WP_072893231.1 and WP_072893409.1 and WP_072895135.1

86. Spermidine transport out via proton antiport (periplasm)
   Spermidine [cytosol] + H+ [periplasm] -> H+ [cytosol] + Spermidine [periplasm]

Genes: WP_072894179.1, WP_072897866.1, WP_072897078.1, WP_072897584.1, WP_072892556.1, WP_072893184.1, WP_072894604.1, WP_072892541.1, WP_072894296.1, WP_072895532.1, WP_072895536.1, WP_083573482.1, WP_072892342.1, WP_072894898.1, WP_072893193.1, WP_072893306.1, WP_072893338.1, WP_083573446.1, WP_072893228.1, WP_072893231.1, WP_072893409.1, WP_072895135.1, WP_072894220.1, WP_072893423.1, WP_072893426.1, WP_072893429.1, WP_072893431.1, WP_072892446.1

Subsystem: Transport, Inner Membrane